Gut microbiome atlas model msp_0199: Propanoate metabolism
Organism: Muribaculaceae bacterium sp6 (metagenomic species pangenome msp_0199)
8 reactions.
The model file names no subsystems; reactions are grouped by the subsystem or pathway that their identifiers have in BiGG, VMH, KEGG or MetaCyc, so a group may be only a fragment of its pathway.

- Methylisocitrate → Pyruvate + Succinate in the cytosol. (2S,3R)-3-Hydroxybutane-1,2,3-tricarboxylate pyruvate-lyase (EC 4.1.3.30), no gene assigned.
- CoA + Propionyladenylate → AMP + Propionyl-CoA in the cytosol. Propinol adenylate:CoA ligase (AMP-forming) (EC 6.2.1.1, 6.2.1.17), no gene assigned.
- Phosphate + H+ + Propionyl-CoA ⇌ CoA + Propionyl phosphate in the cytosol. acetyl-CoA:phosphate acetyltransferase (EC 2.3.1.8), no gene assigned.
- ADP + Propionyl phosphate → ATP + H+ + Propionate in the cytosol. ATP:acetate phosphotransferase (EC 2.7.2.1, 2.7.2.15), no gene assigned.
- Propionyl-CoA + Electron-transferring flavoprotein ⇌ Acrylyl-CoA + Reduced electron-transferring flavoprotein in the cytosol. Propanoyl-CoA:(acceptor) 2,3-oxidoreductase (EC 1.3.99.3), no gene assigned.
- CoA + 2-Oxobutyrate + 2 Oxidizedferredoxin ⇌ CO2 + 2 H+ + Propionyl-CoA + 2 Reducedferredoxin in the cytosol. 2-oxobutanoate:ferredoxin 2-oxidoreductase (CoA-propanoylating) (EC 1.2.7.1, 1.2.7.2), no gene assigned.
- PPi + Propionyladenylate → ATP + H+ + Propionate in the cytosol. Propanoate:CoA ligase (AMP-forming) (EC 6.2.1.1, 6.2.1.17), no gene assigned.
- Acetate + Acetoacetyl-CoA ⇌ Acetyl-CoA + Acetoacetate in the cytosol. Acetoacetyl-CoA:acetate CoA-transferase (EC 2.8.3.8), no gene assigned.